Ligand: PRLH
Organism: Macaca mulatta

Receptors in cell-cell communication lists:
NPFFR1: listed by ConnectomeDB2025; inferred from the human pair; PMID 23911743
NPFFR2: listed by ConnectomeDB2025; inferred from the human pair; PMID 23911743
PRLHR: listed by ConnectomeDB2025; inferred from the human pair; PMID 11030716, 9607765